Protoporphyrin-IX biosynthesis in Leucobacter denitrificans

Class: Porphyrin-containing compound metabolism. Proteins placed by automatic annotation (unreviewed entries).

Sub-pathway: 5-aminolevulinate from L-glutamyl-tRNA(Glu)
Step 1 of 2: glutamyl-tRNA reductase (EC 1.2.1.70). Genes: hemA (H9L06_05020, A0A7G9S738)
  (S)-4-amino-5-oxopentanoate + tRNA(Glu) + NADP(+) = L-glutamyl-tRNA(Glu) + NADPH + H(+) [RHEA:12344]
Step 2 of 2: glutamate-1-semialdehyde 2,1-aminomutase (EC 5.4.3.8). Genes: hemL (H9L06_04990, A0A7G9S732)
  (S)-4-amino-5-oxopentanoate = 5-aminolevulinate [RHEA:14265]

Sub-pathway: coproporphyrinogen-III from 5-aminolevulinate
Step 1 of 4: porphobilinogen synthase (EC 4.2.1.24). Genes: hemB (H9L06_04995, A0A7G9S733)
  2 5-aminolevulinate = porphobilinogen + 2 H2O + H(+) [RHEA:24064]
Step 3 of 4: uroporphyrinogen-III synthase (EC 4.2.1.75). Genes: H9L06_06230 (A0A7G9S248), H9L06_05000 (A0A7G9S734)
  hydroxymethylbilane = uroporphyrinogen III + H2O [RHEA:18965]
Step 4 of 4: uroporphyrinogen decarboxylase (EC 4.1.1.37). Genes: hemE (H9L06_05015, A0A7G9S737)
  uroporphyrinogen III + 4 H(+) = coproporphyrinogen III + 4 CO2 [RHEA:19865]
